Organism: Oryza sativa ssp. japonica
Source: MapMan bin assignment (PLAZA 5.0)

Ferrochelatase (2):
- LOC4338537 (ferrochelatase-2, chloroplastic-like)
- LOC4346651 (ferrochelatase-1, chloroplastic-like)

Oxygenase (2):
- LOC4341462 (heme oxygenase 1, chloroplastic-like)
- LOC4333033 (probable inactive heme oxygenase 2, chloroplastic)

Phytochromobilin synthase (1):
- LOC4325761 (phytochromobilin:ferredoxin oxidoreductase, chloroplastic)

MapMan bin: Coenzyme metabolism > tetrapyrrol biosynthesis > heme biosynthesis and modification
Identifier: 7.12.5
Parent bin: Coenzyme metabolism > tetrapyrrol biosynthesis
Child terms with annotated genes: Coenzyme metabolism > tetrapyrrol biosynthesis > heme biosynthesis and modification > ferrochelatase (2); Coenzyme metabolism > tetrapyrrol biosynthesis > heme biosynthesis and modification > heme oxygenase (2); Coenzyme metabolism > tetrapyrrol biosynthesis > heme biosynthesis and modification > phytochromobilin synthase (1)
